A KEGG organism pathway
Organism: Zymomonas mobilis subsp. mobilis CP4 = NRRL B-14023 (Prokaryotes > Bacteria > Alphaproteobacteria > Zymomonas)
The steps and any description are KEGG's general ones. This genome's genes are matched to them by orthology.

Reactions
L-Methionine => S-Adenosyl-L-methionine. Orthophosphate + Diphosphate + S-Adenosyl-L-methionine <=> ATP + L-Methionine + H2O (R00177, EC 2.5.1.6). Catalysed by S-adenosylmethionine synthetase: ZCP4_0980.
3-Dehydroshikimate => 3,5-Dehydroshikimate. 3-Dehydroshikimate + NADP+ <=> 3,5-Dehydroshikimate + NADPH + H+ (R12885, EC 1.1.1.25). Catalysed by shikimate dehydrogenase: ZCP4_1179.

This pathway is Biosynthesis of various plant secondary metabolites - Zymomonas mobilis subsp. mobilis CP4 = NRRL B-14023.
KEGG pathway zmi00999
Class: Metabolism > Biosynthesis of other secondary metabolites
